Organism: Mucilaginibacter pedocola. Proteins placed by automatic annotation (unreviewed entries).

Sub-pathway: L-serine from 3-phospho-D-glycerate
Step 2 of 3: phosphoserine transaminase (EC 2.6.1.52). Genes: serC (BC343_01515, A0A1S9PLF7)
  O-phospho-L-serine + 2-oxoglutarate = 3-phosphooxypyruvate + L-glutamate [RHEA:14329]
  4-(phosphooxy)-L-threonine + 2-oxoglutarate = (R)-3-hydroxy-2-oxo-4-phosphooxybutanoate + L-glutamate [RHEA:16573]

Pathway: L-serine biosynthesis (amino-acid biosynthesis) in Mucilaginibacter pedocola.
